Organism: Kalanchoe laxiflora
Source: PlantRegMap
Method: promoter scan with the factor's binding motif, no further support

Genes with the motif in their promoter (413):
Kaladp0001s0059, Kaladp0001s0092, Kaladp0001s0130, Kaladp0001s0140, Kaladp0001s0159, Kaladp0001s0201, Kaladp0002s0100, Kaladp0003s0107, Kaladp0005s0014, Kaladp0006s0098, Kaladp0006s0111, Kaladp0008s0129, Kaladp0008s0163, Kaladp0008s0259, Kaladp0008s0330, Kaladp0008s0471, Kaladp0008s0561, Kaladp0008s0686, Kaladp0008s0721, Kaladp0008s0740, Kaladp0008s0778, Kaladp0008s0795, Kaladp0008s0821, Kaladp0008s0838, Kaladp0008s0870,
Kaladp0009s0033, Kaladp0010s0058, Kaladp0010s0065, Kaladp0010s0066, Kaladp0010s0229, Kaladp0011s0010, Kaladp0011s0012, Kaladp0011s0018, Kaladp0011s0093, Kaladp0011s0099, Kaladp0011s0218, Kaladp0011s0393, Kaladp0011s0415, Kaladp0011s0446, Kaladp0011s0447, Kaladp0011s0544, Kaladp0011s0639, Kaladp0011s0684, Kaladp0011s0765, Kaladp0011s0766, Kaladp0011s0821, Kaladp0011s0829, Kaladp0011s1208, Kaladp0012s0112, Kaladp0015s0095,
Kaladp0015s0110, Kaladp0015s0212, Kaladp0016s0055, Kaladp0016s0113, Kaladp0016s0132, Kaladp0016s0133, Kaladp0016s0138, Kaladp0016s0224, Kaladp0016s0272, Kaladp0018s0005, Kaladp0018s0031, Kaladp0018s0158, Kaladp0018s0178, Kaladp0019s0009, Kaladp0020s0090, Kaladp0020s0133, Kaladp0020s0213, Kaladp0021s0056, Kaladp0021s0096, Kaladp0021s0102, Kaladp0022s0092, Kaladp0024s0059, Kaladp0024s0132, Kaladp0024s0168, Kaladp0024s0175,
Kaladp0024s0176, Kaladp0024s0292, Kaladp0024s0442, Kaladp0024s0514, Kaladp0024s0518, Kaladp0024s0575, Kaladp0024s0676, Kaladp0024s0709, Kaladp0024s0743, Kaladp0024s0744, Kaladp0024s0784, Kaladp0024s0857, Kaladp0024s0865, Kaladp0024s0918, Kaladp0024s0925, Kaladp0024s0986, Kaladp0025s0048, Kaladp0026s0058, Kaladp0027s0054, Kaladp0027s0064, Kaladp0027s0075, Kaladp0029s0089, Kaladp0029s0149, Kaladp0029s0152, Kaladp0030s0153,
Kaladp0032s0031, Kaladp0032s0040, Kaladp0032s0180, Kaladp0032s0209, Kaladp0032s0455, Kaladp0033s0080, Kaladp0033s0092, Kaladp0033s0129, Kaladp0033s0143, Kaladp0033s0163, Kaladp0033s0239, Kaladp0036s0029, Kaladp0036s0239, Kaladp0037s0063, Kaladp0037s0096, Kaladp0037s0145, Kaladp0037s0157, Kaladp0037s0185, Kaladp0037s0417, Kaladp0037s0432, Kaladp0037s0467, Kaladp0037s0497, Kaladp0038s0021, Kaladp0038s0078, Kaladp0038s0089,
Kaladp0039s0053, Kaladp0039s0150, Kaladp0039s0228, Kaladp0039s0254, Kaladp0039s0272, Kaladp0039s0336, Kaladp0039s0388, Kaladp0039s0402, Kaladp0040s0066, Kaladp0040s0157, Kaladp0040s0193, Kaladp0040s0543, Kaladp0040s0600, Kaladp0041s0034, Kaladp0041s0063, Kaladp0042s0009, Kaladp0042s0040, Kaladp0042s0221, Kaladp0042s0304, Kaladp0042s0331, Kaladp0043s0168, Kaladp0043s0218, Kaladp0044s0071, Kaladp0045s0176, Kaladp0045s0399,
Kaladp0045s0407, Kaladp0045s0446, Kaladp0045s0480, Kaladp0046s0101, Kaladp0046s0341, Kaladp0047s0001, Kaladp0047s0192, Kaladp0047s0223, Kaladp0047s0227, Kaladp0048s0197, Kaladp0048s0352, Kaladp0048s0365, Kaladp0048s0370, Kaladp0048s0371, Kaladp0048s0389, Kaladp0048s0450, Kaladp0048s0454, Kaladp0048s0513, Kaladp0048s0699, Kaladp0048s0743, Kaladp0048s0763, Kaladp0048s0780, Kaladp0048s0935, Kaladp0049s0041, Kaladp0050s0224,
Kaladp0051s0073, Kaladp0051s0107, Kaladp0053s0071, Kaladp0053s0122, Kaladp0053s0228, Kaladp0053s0235, Kaladp0053s0283, Kaladp0053s0285, Kaladp0053s0324, Kaladp0053s0365, Kaladp0053s0504, Kaladp0053s0541, Kaladp0053s0644, Kaladp0053s0666, Kaladp0055s0017, Kaladp0055s0182, Kaladp0055s0193, Kaladp0055s0244, Kaladp0055s0262, Kaladp0055s0291, Kaladp0055s0303, Kaladp0055s0304, Kaladp0055s0310, Kaladp0055s0417, Kaladp0055s0453,
Kaladp0055s0466, Kaladp0055s0519, Kaladp0055s0561, Kaladp0056s0090, Kaladp0058s0165, Kaladp0058s0199, Kaladp0058s0292, Kaladp0058s0309, Kaladp0058s0326, Kaladp0058s0402, Kaladp0058s0404, Kaladp0058s0406, Kaladp0058s0448, Kaladp0058s0486, Kaladp0058s0494, Kaladp0058s0519, Kaladp0058s0622, Kaladp0058s0634, Kaladp0059s0234, Kaladp0059s0309, Kaladp0059s0340, Kaladp0060s0004, Kaladp0060s0140, Kaladp0060s0142, Kaladp0060s0223,
Kaladp0060s0302, Kaladp0060s0402, Kaladp0060s0451, Kaladp0061s0037, Kaladp0061s0081, Kaladp0061s0135, Kaladp0062s0174, Kaladp0062s0187, Kaladp0063s0010, Kaladp0063s0037, Kaladp0063s0056, Kaladp0064s0003, Kaladp0064s0018, Kaladp0064s0099, Kaladp0065s0040, Kaladp0066s0030, Kaladp0066s0068, Kaladp0067s0096, Kaladp0067s0148, Kaladp0067s0174, Kaladp0068s0121, Kaladp0068s0241, Kaladp0068s0246, Kaladp0068s0290, Kaladp0069s0012,
Kaladp0069s0062, Kaladp0069s0066, Kaladp0069s0092, Kaladp0069s0093, Kaladp0070s0027, Kaladp0070s0052, Kaladp0070s0102, Kaladp0070s0124, Kaladp0071s0007, Kaladp0071s0016, Kaladp0071s0018, Kaladp0071s0037, Kaladp0071s0050, Kaladp0071s0052, Kaladp0071s0071, Kaladp0071s0151, Kaladp0071s0167, Kaladp0071s0294, Kaladp0071s0295, Kaladp0071s0418, Kaladp0072s0017, Kaladp0073s0037, Kaladp0073s0038, Kaladp0073s0140, Kaladp0075s0043,
Kaladp0076s0102, Kaladp0076s0261, Kaladp0076s0263, Kaladp0076s0265, Kaladp0076s0300, Kaladp0079s0031, Kaladp0079s0171, Kaladp0081s0080, Kaladp0081s0094, Kaladp0081s0166, Kaladp0081s0293, Kaladp0081s0318, Kaladp0081s0397, Kaladp0081s0413, Kaladp0082s0023, Kaladp0082s0035, Kaladp0082s0116, Kaladp0082s0119, Kaladp0083s0075, Kaladp0083s0089, Kaladp0085s0011, Kaladp0085s0087, Kaladp0085s0131, Kaladp0085s0136, Kaladp0086s0032,
Kaladp0087s0133, Kaladp0087s0179, Kaladp0089s0014, Kaladp0090s0036, Kaladp0090s0042, Kaladp0091s0024, Kaladp0091s0118, Kaladp0091s0128, Kaladp0092s0023, Kaladp0092s0024, Kaladp0092s0097, Kaladp0092s0123, Kaladp0092s0124, Kaladp0092s0125, Kaladp0092s0154, Kaladp0092s0216, Kaladp0093s0014, Kaladp0093s0016, Kaladp0093s0026, Kaladp0093s0052, Kaladp0093s0055, Kaladp0095s0015, Kaladp0095s0097, Kaladp0095s0098, Kaladp0095s0155,
Kaladp0095s0173, Kaladp0095s0175, Kaladp0095s0190, Kaladp0095s0191, Kaladp0095s0446, Kaladp0095s0724, Kaladp0095s0736, Kaladp0095s0838, Kaladp0096s0063, Kaladp0096s0090, Kaladp0098s0072, Kaladp0098s0180, Kaladp0098s0216, Kaladp0099s0032, Kaladp0099s0068, Kaladp0099s0089, Kaladp0100s0071, Kaladp0101s0003, Kaladp0101s0192, Kaladp0101s0254, Kaladp0103s0007, Kaladp0103s0008, Kaladp0103s0034, Kaladp0131s0030, Kaladp0153s0001,
Kaladp0154s0002, Kaladp0167s0002, Kaladp0168s0001, Kaladp0168s0009, Kaladp0180s0001, Kaladp0247s0015, Kaladp0268s0001, Kaladp0278s0035, Kaladp0334s0001, Kaladp0351s0018, Kaladp0403s0008, Kaladp0418s0013, Kaladp0418s0026, Kaladp0423s0004, Kaladp0424s0012, Kaladp0442s0008, Kaladp0488s0013, Kaladp0532s0001, Kaladp0550s0006, Kaladp0566s0003, Kaladp0574s0008, Kaladp0630s0013, Kaladp0630s0079, Kaladp0630s0081, Kaladp0640s0002,
Kaladp0666s0013, Kaladp0666s0014, Kaladp0671s0020, Kaladp0674s0069, Kaladp0674s0073, Kaladp0674s0130, Kaladp0674s0177, Kaladp0693s0004, Kaladp0748s0038, Kaladp0808s0062, Kaladp0809s0122, Kaladp0822s0027, Kaladp0840s0008, Kaladp0863s0013, Kaladp0868s0014, Kaladp0868s0022, Kaladp0868s0035, Kaladp0872s0013, Kaladp0878s0003, Kaladp0911s0009, Kaladp0921s0016, Kaladp0926s0030, Kaladp0953s0001, Kaladp0965s0008, Kaladp0972s0010,
Kaladp0977s0001, Kaladp1058s0001, Kaladp1201s0008, Kaladp1221s0023, Kaladp1221s0039, Kaladp1222s0076, Kaladp1222s0077, Kaladp1246s0018, Kaladp1262s0005, Kaladp1293s0001, Kaladp1319s0025, Kaladp1319s0028, Kaladp1319s0043

Regulon: Kaladp0006s0076 targets
